Pyrimidine salvage in Spongiibacter IMCC21906

Genome GCF_001010805.1 (Gammaproteobacteria); 3 of 11 orthologous groups present.

- SsnA, Cytosine deaminase (COG0402; EC 3.5.4.1): IMCC21906_RS11845 (WP_047012344.1, 442 aa)
- NrdB, Ribonucleotide reductase beta subunit (COG0208; EC 1.17.4.1): IMCC21906_RS05615 (WP_047011344.1, 431 aa)
- NrdA, Ribonucleotide reductase alpha subunit (COG0209; EC 1.17.4.1): IMCC21906_RS05620 (WP_047011345.1, 954 aa)
Not found in this genome: Cdd (COG0295), Upp (COG0035), PyrR (COG2065), Udk (COG0572), DeoA (COG0213), Tdk (COG1435), Udp (COG2820), URH1 (COG1957)
